Ergothioneine biosynthesis in Streptomyces marincola

Class: Amino-acid biosynthesis. Proteins placed by automatic annotation (unreviewed entries).

Member: glutamate--cysteine ligase (EC 6.3.2.2). Genes: egtA (CAG99_16340, A0A1W7CZI1)
  L-cysteine + L-glutamate + ATP = gamma-L-glutamyl-L-cysteine + ADP + phosphate + H(+) [RHEA:13285]
Member: gamma-glutamyl hercynylcysteine S-oxide synthase (EC 1.14.99.50). Genes: egtB (CAG99_16345, A0A1W7CZN9)
  gamma-L-glutamyl-L-cysteine + hercynine + O2 = gamma-L-glutamyl-hercynylcysteine S-oxide + H2O [RHEA:42672]
Member: gamma-glutamyl hercynylcysteine S-oxide hydrolase (EC 3.5.1.118). Genes: egtC (CAG99_16350, A0A1W7CZL7)
  gamma-L-glutamyl-hercynylcysteine S-oxide + H2O = S-(hercyn-2-yl)-L-cysteine S-oxide + L-glutamate [RHEA:42684]
